# Base excision repair - Caldisericum exile
KEGG pathway cex03410
Organism: Caldisericum exile (Prokaryotes > Bacteria > Caldisericota > Caldisericum)
The steps and any description are KEGG's general ones. This genome's genes are matched to them by orthology.
Class: Genetic Information Processing > Replication and repair

Base excision repair (BER) is the predominant DNA damage repair pathway for the processing of small base lesions, derived from oxidation and alkylation damages. BER is normally defined as DNA repair initiated by lesion-specific DNA glycosylases and completed by either of the two sub-pathways: short-patch BER where only one nucleotide is replaced and long-patch BER where 2-13 nucleotides are replaced. Each sub-pathway of BER relies on the formation of protein complexes that assemble at the site of the DNA lesion and facilitate repair in a coordinated fashion. This process of complex formation appears to provide an increase in specificity and efficiency to the BER pathway, thereby facilitating the maintenance of genome integrity by preventing the accumulation of highly toxic repair intermediates.

Genes:
CSE_03720: putative DNA glycosylase [K03660; EC 3.2.2.-, 4.2.99.18]
CSE_12890: putative DNA glycosylase/AP lyase [K10773; EC 3.2.2.-, 4.2.99.18]
mutM (CSE_08430): formamidopyrimidine-DNA glycosylase/AP lyase [K10563; EC 3.2.2.23, 4.2.99.18]
CSE_03210: uracil-DNA glycosylase [K21929; EC 3.2.2.27]
xthA (CSE_04220): exodeoxyribonuclease III [K01142; EC 3.1.11.2]
nfo (CSE_07100): endonuclease IV [K01151; EC 3.1.21.2]
ligA (CSE_06250): DNA ligase [K01972; EC 6.5.1.2]
